# LOC104801484 targets

Organism: Tarenaya hassleriana
Source: PlantRegMap
Method: promoter scan with the factor's binding motif, no further support

Genes with the motif in their promoter (518):
LOC104818244, LOC104799641, LOC104826190, LOC104803811, LOC104799808, LOC104807595, LOC104799299, LOC104823012, LOC104807806, LOC104825792, LOC104816200, LOC104806144, LOC104805309, LOC104804666, LOC104820944, LOC104806382, LOC104805967, LOC104823742, LOC104815709, LOC104801471, LOC104804039, LOC104817137, LOC104806759, LOC104806537, LOC104814415,
LOC104824098, LOC104801804, LOC104826712, LOC104799118, LOC104800017, LOC104808439, LOC104824408, LOC104823966, LOC104807870, LOC104824721, LOC104816179, LOC104802067, LOC104818480, LOC104819742, LOC104818391, LOC104815278, LOC104812495, LOC104807686, LOC104801167, LOC104804965, LOC104823909, LOC104816769, LOC104801550, LOC104825703, LOC104810236,
LOC104801068, LOC104800841, LOC104810205, LOC104820945, LOC104823575, LOC104814414, LOC104813509, LOC104825698, LOC104800011, LOC104825925, LOC104804147, LOC104802751, LOC104820658, LOC104809962, LOC104816469, LOC104819343, LOC104826042, LOC104822757, LOC104800879, LOC104808052, LOC104810721, LOC104811459, LOC104815992, LOC104813908, LOC104802510,
LOC104825197, LOC104811034, LOC104827047, LOC104814132, LOC104827564, LOC104800037, LOC104819135, LOC104802219, LOC104807904, LOC104799491, LOC104805874, LOC104803685, LOC104802022, LOC104822021, LOC104812093, LOC104820019, LOC104821345, LOC104809292, LOC104820844, LOC104807606, LOC104799362, LOC104813899, TRNAG-GCC, LOC104814115, LOC104826711,
LOC104804290, LOC104810011, LOC104809102, LOC104826586, TRNAV-AAC, LOC104818149, LOC104815870, LOC104802853, LOC104826184, LOC104823466, LOC104808901, LOC104820497, LOC104821042, LOC104805272, LOC104807587, LOC104824110, LOC104814808, LOC104826056, LOC104811290, LOC104818437, LOC104798650, LOC104822685, LOC104807095, LOC104827048, LOC104818690,
LOC104798925, LOC104813123, LOC104812600, LOC104802360, LOC104804966, LOC104827155, LOC104813161, LOC104816953, LOC104812096, LOC104806760, LOC104807760, LOC104814702, LOC104827384, LOC104800536, LOC104804568, LOC104811855, LOC104806471, LOC104802416, LOC104803343, LOC104824334, LOC104805193, LOC104813157, LOC104805608, LOC104821010, LOC104820629,
LOC104819035, LOC104822714, LOC104807201, LOC104800927, LOC104809072, LOC104802752, LOC104803822, LOC104803018, LOC104806952, LOC104826134, LOC104812602, LOC104815343, LOC104798501, LOC104816169, LOC104815744, LOC104806831, TRNAS-UGA, LOC104806396, LOC104805374, LOC104813243, LOC104803815, LOC104799982, LOC104819581, LOC104822610, LOC104801803,
LOC104811964, LOC104823430, LOC104822288, LOC104824029, LOC104826958, LOC104802368, LOC104824289, LOC104806539, LOC104814247, LOC104819774, LOC104800560, LOC104823637, LOC104823427, LOC104815707, LOC104813512, LOC104804765, LOC104800446, LOC104803908, LOC104811297, LOC104824931, LOC104802914, LOC104800842, LOC104807552, LOC104810972, LOC104819599,
LOC104818183, LOC104810251, LOC104807623, LOC104813455, LOC104816844, LOC104825696, LOC104807618, LOC104802094, LOC104805695, LOC104813124, LOC104820470, LOC104826660, LOC104817633, LOC104823999, LOC104823336, LOC104809490, LOC104806519, LOC104803941, LOC104827521, LOC104806200, LOC104809667, LOC104817376, LOC104811170, LOC104808671, LOC104804847,
LOC104807822, LOC104801856, LOC104807848, LOC104802694, LOC104804588, LOC104815136, LOC104815603, LOC104816166, LOC104803700, LOC104815416, LOC104799193, LOC104822945, LOC104814440, LOC104806748, LOC104817309, LOC104827420, LOC104805848, LOC104809543, LOC104805044, LOC104806120, LOC104812494, LOC104820826, LOC104816679, LOC104827732, LOC104815413,
LOC104824656, LOC104813991, LOC104799770, LOC104808955, LOC104819176, LOC104816528, LOC104824074, LOC104805012, LOC104807679, LOC104805463, LOC104813202, LOC104808559, LOC104821346, LOC104819874, LOC104822911, LOC104826633, LOC104799082, LOC104798829, LOC104804486, LOC104824096, LOC104806082, LOC104819756, LOC104810544, LOC104801196, LOC104820700,
LOC104813158, LOC104806883, LOC104824546, LOC104822593, LOC104815794, LOC104805073, LOC104811173, LOC104806793, LOC104821544, LOC104809263, LOC104813404, LOC104805594, LOC104811391, LOC104807038, LOC104799596, LOC104807406, LOC104826714, LOC104825879, LOC104822618, LOC104819757, LOC104801971, LOC104799965, LOC104808914, LOC104810345, LOC104816883,
LOC104807593, LOC104814366, LOC104809995, LOC104819651, LOC104819412, LOC104826875, LOC104818170, LOC104800042, LOC104806387, LOC104804845, LOC104806042, LOC104810431, LOC104824697, LOC104822166, LOC104799609, LOC104827607, LOC104801972, LOC104813086, LOC104819875, LOC104822226, LOC104799559, LOC104814853, LOC104817504, LOC104801335, LOC104817272,
LOC104801735, LOC104812964, LOC104810711, LOC104822611, LOC104818992, LOC104813902, LOC104808466, LOC104817467, LOC104816572, LOC104806355, LOC104817887, LOC104813055, LOC104818322, LOC104814561, LOC104821520, LOC104813146, LOC104803212, LOC104813909, LOC104823919, LOC104825705, LOC104811942, LOC104818426, LOC104826310, LOC104817760, LOC104820124,
LOC104814161, LOC104803689, LOC104810468, LOC104801245, LOC104809729, LOC104818910, LOC104817379, LOC104820523, LOC104807920, LOC104819149, LOC104810583, LOC104801281, LOC104798894, LOC104814803, LOC104822875, LOC104807200, LOC104808802, LOC104810279, LOC104825893, LOC104825736, LOC104814647, LOC104818477, LOC104816150, LOC104813219, LOC104811463,
LOC104813691, LOC104804569, LOC104806016, LOC104806447, LOC104799738, LOC104814099, LOC104817480, LOC104813282, LOC104810827, LOC104816000, LOC104801338, LOC104822380, LOC104827666, LOC104804564, LOC104801252, LOC104814348, LOC104825424, LOC104804720, LOC104818288, LOC104817314, LOC104798946, LOC104806054, LOC104801180, TRNAF-GAA, LOC104826197,
LOC104815524, LOC104823355, LOC104807548, LOC104804927, LOC104818465, LOC104818923, LOC104825600, LOC104826802, LOC104799817, LOC104819964, LOC104807576, LOC104799976, LOC104806915, LOC104810323, LOC104807376, LOC104804767, LOC104803008, LOC104813990, LOC104816314, LOC104822990, TRNAP-CGG, LOC104815868, LOC104825173, TRNAA-CGC, LOC104822627,
LOC104813689, LOC104804038, LOC104800327, LOC104824868, LOC104817224, LOC104803009, LOC104803759, LOC104807728, LOC104822355, LOC104811624, LOC104814703, LOC104818702, LOC104802531, LOC104804488, LOC104809428, LOC104814801, LOC104813777, LOC104805649, LOC104823918, LOC104825871, LOC104813054, LOC104805915, LOC104813686, LOC104811157, LOC104799777,
LOC104814979, LOC104826713, LOC104801213, LOC104810059, LOC104825144, LOC104823761, LOC104821321, LOC104824463, LOC104809959, LOC104815426, LOC104825697, LOC104826702, LOC104808359, LOC104819249, LOC104799996, LOC104805983, LOC104823270, LOC104811821, LOC104812547, LOC104798642, LOC104803690, LOC104821057, LOC104807621, LOC104813166, LOC104827198,
LOC104818052, LOC104807321, LOC104821805, LOC104817184, LOC104802520, LOC104814488, LOC104814051, LOC104813514, LOC104815014, LOC104812027, LOC104809535, LOC104827475, LOC104806749, LOC104827199, LOC104814439, LOC104805020, LOC104800055, LOC104818479, LOC104816546, LOC104821259, LOC104815871, LOC104827681, LOC104819231, LOC104826001, LOC104824980,
LOC104798707, LOC104812076, LOC104821813, LOC104817335, LOC104814888, LOC104827545, LOC104818451, LOC104801029, LOC104816255, LOC104821551, LOC104821620, LOC104813244, LOC104810715, LOC104826369, LOC104799594, LOC104822169, LOC104810068, LOC104822511

Product: transcription factor UNE10
